Cadherin signaling - Pantherophis guttatus (corn snake)
KEGG pathway pgut04519
Organism: Pantherophis guttatus (corn snake) (Eukaryotes > Animals > Reptiles > Squamata)
The steps and any description are KEGG's general ones. This genome's genes are matched to them by orthology.

[Interactions and regulation (reference wiring, genes placed by orthology)]
* The complex of WASF1 + ABI2 + BRK1 + NCKAP1L/NCKAP1 + CYFIP2/CYFIP1 activates ARPC5L group (ARPC5L, ARPC5, ARPC4, ARPC3, ARPC1B, ARPC1A, ACTR3B, ACTR3, ACTR2, ARPC2).
* ARPC5L group activates ACTG1/ACTB.
* WNT16 group (WNT16, WNT4, WNT1, WNT2B, WNT3, WNT3A, WNT5B, WNT5A, WNT6, WNT7A, WNT7B, WNT8A, WNT8B, WNT10B, WNT10A, WNT11, WNT9A, WNT9B) activates the complex of LRP5/LRP6 + FZD10 group (FZD10, FZD9, FZD2, FZD8, FZD5, FZD3, FZD1, FZD7, FZD4, FZD6).
* The complex of LRP5/LRP6 + FZD10 group activates DVL2/DVL3.
* DVL2/DVL3 inhibits the complex of GSK3B + AXIN1/AXIN2 + APC2/APC.
* CDH2 group (CDH2, CDH3, CDH4, CDH5, CDH7, CDH10, CDH11, CDH12, CDH13, CDH15, CDH17, CDH18, CDH20, CDH26, CDH23, CDH22, CDH1, 117672606 [CDH19]) dissociates from CTNND1/CTNND2 and CTNNB1.
* CTNND1/CTNND2 activates VAV2/VAV1/VAV3.
* CTNND1/CTNND2 inhibits RHOA/117675384 [RHOA].
* VAV2/VAV1/VAV3 activates CDC42 and RAC1/RAC2/RAC3.
* RHOA/117675384 [RHOA] activates ROCK1/ROCK2.
* ROCK1/ROCK2 indirectly activates CHUK group (CHUK, IKBKB, IKBKG, 117667309 [IKBKA]).
* CHUK group phosphorylates NFKBIA/132711479 [NFKBIA].
* NFKBIA/132711479 [NFKBIA] dissociates from the complex of NFKB1 + RELA.
* CTNNB1 indirectly activates CTNNB1.
* CTNNB1 dissociates from CTNNA2/CTNNA1/CTNNA3.
* CTNNB1 activates the complex of LEF1 group (LEF1, TCF7, TCF7L2, TCF7L1) + EP300/CREBBP.
* CTNNA2/CTNNA1/CTNNA3 inhibits CHUK group.
* GSK3B inhibits CTNNB1 by phosphorylation.
* 117656325 [PCDHGC] inhibits PTK2B and PTK2.
* PTK2B inhibits RAC1/RAC2/RAC3.
* PTK2B inhibits GSK3B by phosphorylation.
* RAC1/RAC2/RAC3 activates WASF1.
* 117656325 [PCDHGC] indirectly activates AXIN1/AXIN2.
* AXIN1/AXIN2 activates the complex of GSK3B + APC2/APC + CSNK1A1.
* 117656325 [PCDHGC] inhibits CTNNB1.
* PPP1R1B inhibits PPP1CB/PPP1CC/PPP1CA.
* CDH2 group binds CTNNB1, JUP and CTNND1/CTNND2.
* CDH2 group activates EGFR/ERBB2, FGFR1, MET, FLT4/KDR, IGF1R and PDGFRA/PDGFRB.
* CTNND1/CTNND2 activates ARHGAP35.
* ARHGAP35 inhibits RHOA/117675384 [RHOA].
* JUP binds CTNNA2/CTNNA1/CTNNA3.
* CTNNA2/CTNNA1/CTNNA3 binds ACTG1/ACTB and FMN1 group (FMN1, AFDN, LIMA1, TJP1, VCL, ACTN1, ACTN4).
* CTNNA2/CTNNA1/CTNNA3 activates the complex of WWC1 + NF2/117667546 [NF2].
* FMN1 group binds ACTG1/ACTB.
* CTNNB1 binds CTNNA2/CTNNA1/CTNNA3.
* WWC1 activates the complex of LATS2/LATS1 + MOB1B.
* The complex of LATS2/LATS1 + MOB1B inhibits the complex of TEAD3/TEAD1/TEAD2 + YAP1/WWTR1 by phosphorylation.
* NF2/117667546 [NF2] activates the complex of SAV1 + STK3.
* The complex of SAV1 + STK3 activates LATS2/LATS1 by phosphorylation.
* PCDH7 group (PCDH7, PCDH11X, PCDH20, PCDH9, PCDH1, 117660680 [PCDHD1]) inhibits PPP1CB/PPP1CC/PPP1CA and CTNNB1.
* PCDH10 group (PCDH10, PCDH17, PCDH19, PCDH8, PCDH18, 117662296 [PCDH12_17_18]) indirectly activates the complex of GSK3B + APC2/APC + CSNK1A1.
* PCDH10 group activates TAOK1/TAOK3/TAOK2.
* PCDH10 group binds CDH2/CDH11.
* TAOK1/TAOK3/TAOK2 activates MAP2K3 by phosphorylation.
* MAP2K3 activates MAPK13 group (MAPK13, MAPK14, MAPK12, MAPK11) by phosphorylation.
* MAPK13 group activates the complex of CDH2 + PCDH10 group + TAOK1/TAOK3/TAOK2.
* EGFR/ERBB2 indirectly activates RRAS group (RRAS, RRAS2, MRAS, HRAS, KRAS, NRAS, 117669116 [KRAS]).
* RRAS group activates RAF1.
* RAF1 activates MAP2K1/MAP2K2 by phosphorylation.
* MAP2K1/MAP2K2 activates MAPK3/MAPK1 by phosphorylation.
* PCDH10 group binds CDH2 and the complex of WASF1 + ABI2 + BRK1 + NCKAP1L/NCKAP1 + CYFIP2/CYFIP1.
* The complex of WASF1 + ABI2 + BRK1 + NCKAP1L/NCKAP1 + CYFIP2/CYFIP1 activates ARPC5L group.
* ACTG1/ACTB indirectly activates CDH2 and GABRR2 group (GABRR2, GABRR3, GABRA1, GABRA5, GABRA2, GABRA3, GABRB2, GABRB3, GABRB1, GABRD, GABRG2, GABRG3, GABRP, 117660763 [GABRR], 117674731 [GABRA], 117679671 [GABRQ]).
* PCDH10 group binds GABRR2 group.
* ERBIN inhibits SHOC2.
* SHOC2 activates RRAS group.
* PKP1 inhibits the complex of YWHAB group (YWHAB, YWHAZ, YWHAQ, YWHAE, YWHAG) + YAP1/WWTR1.
* PKP2 indirectly activates YAP1/WWTR1.
* PCDH15 binds CDH23.
* CDH23 binds USH1C/USH1G.
* USH1C/USH1G binds MYO1E group (MYO1E, MYO1D, MYO1C, MYO1B, MYO1G, MYO1F, MYO1H, MYO7A, 117666477 [MYO1], 117670117 [MYO1], 117672280 [MYO1]).
* CDH23 binds PCDH15.
* PCDH15 binds the complex of LHFPL5 group (LHFPL5, LHFPL4, LHFPL6, LHFPL3, LHFPL2, 117675447 [LHFPL]) + TMIE + TMC1 group (TMC1, TMC6, TMC4, TMC3, TMC7, TMC5, TMC2, 117656108 [TMC]) + CIB2.
* WNT16 group activates the complex of LRP5/LRP6 + FZD10 group.
* The complex of LRP5/LRP6 + FZD10 group indirectly activates CTNNB1.
* CTNNB1 activates the complex of LEF1 group + EP300/CREBBP.
* The complex of DSG4/DSG2 + 117672409 [DSC2]/117672734 [DSC2] binds the complex of PKP3/PKP1/PKP2 + DSP + JUP.
* The complex of DSG4/DSG2 + 117672409 [DSC2]/117672734 [DSC2] indirectly activates GJA1 and SCN3B group (SCN3B, SCN1B, SCN2B, SCN4B, 117654807 [SCN5A]).
* The complex of PKP3/PKP1/PKP2 + DSP + JUP binds KRT18 group (KRT18, KRT8, DES, VIM, 117659334 [KRT1], 117664624 [KRT1], 117664625 [KRT1], 117664626 [KRT1], 117664627 [KRT1], 117664628 [KRT1], 117664630 [KRT1], 117664631 [KRT1], 117664632 [KRT1], 117664633 [KRT1], 117664634 [KRT1], 117664636 [KRT1], 117665015 [KRT1], 117668034 [KRT1], 117662706 [KRT2], 117662708 [KRT2], 117662709 [KRT2], 117662710 [KRT2], 117662711 [KRT2], 117662712 [KRT2], 117662713 [KRT2], 117662714 [KRT2], 117663096 [KRT2], 117663097 [KRT2], 117663098 [KRT2], 117668023 [KRT2]).
* JUP inhibits CTNNB1.
* DCHS2/DCHS1 binds FAT4.
* FAT4 binds AMOTL1/AMOTL2, the complex of MPDZ + PALS1 and ATN1 group (ATN1, RERE, 132710229 [RERE], 132712510 [RERE]).
* CELSR3/CELSR2/CELSR1 binds the complex of CELSR3/CELSR2/CELSR1 + VANGL2.
* FAT1/FAT2/FAT3 binds ATN1 group, ABI2 group (ABI2, NCKAP1L, NCKAP1, CYFIP2, CYFIP1, BRK1, WASF1) and EVL/ENAH/VASP.
* VANGL2 activates PRICKLE1 group (PRICKLE1, PRICKLE4, APEX2, PRICKLE2, 132711047 [PRICKLE]).
* WNT5B/WNT5A/WNT11 activates the complex of CELSR3/CELSR2/CELSR1 + FZD10 group.
* The complex of CELSR3/CELSR2/CELSR1 + FZD10 group activates the complex of DVL2/DVL3 + ANKRD6.
* The complex of DVL2/DVL3 + ANKRD6 activates DAAM2/DAAM1.
* The complex of DVL2/DVL3 + ANKRD6 indirectly activates RAC1/RAC2/RAC3.
* DAAM2/DAAM1 dissociates from RHOA/117675384 [RHOA].
* RHOA/117675384 [RHOA] indirectly activates MAPK9 group (MAPK9, MAPK8, MAPK10, 132710426 [JNK]).
* RAC1/RAC2/RAC3 indirectly activates MAPK9 group.

[Genes]
* WNT2B (117663819): wingless-type MMTV integration site family, member 2 [K00182]
* WNT3 (117664735): wingless-type MMTV integration site family, member 3 [K00312]
* WNT3A (117680085): wingless-type MMTV integration site family, member 3 [K00312]
* WNT4 (117659746): wingless-type MMTV integration site family, member 4 [K00408]
* WNT5B (117655630): wingless-type MMTV integration site family, member 5 [K00444]
* WNT5A (117677012): wingless-type MMTV integration site family, member 5 [K00444]
* WNT6 (117675267): wingless-type MMTV integration site family, member 6 [K00445]
* WNT7A (117677480): wingless-type MMTV integration site family, member 7 [K00572]
* WNT7B (117678876): wingless-type MMTV integration site family, member 7 [K00572]
* WNT8A (117655655): wingless-type MMTV integration site family, member 8 [K00714]
* WNT8B (117676318): wingless-type MMTV integration site family, member 8 [K00714]
* WNT9A (117657458): wingless-type MMTV integration site family, member 9 [K01064]
* WNT9B (117664734): wingless-type MMTV integration site family, member 9 [K01064]
* WNT10B (117662745): wingless-type MMTV integration site family, member 10 [K01357]
* WNT10A (117675266): wingless-type MMTV integration site family, member 10 [K01357]
* WNT11 (117679845): wingless-type MMTV integration site family, member 11 [K01384]
* WNT16 (117673609): wingless-type MMTV integration site family, member 16 [K01558]
* APC2 (117668615): adenomatous polyposis coli protein 2 isoform X1 [K02085]
* APC (117674641): adenomatous polyposis coli protein isoform X1 [K02085]
* CTNNB1 (117656113): catenin beta 1 [K02105]
* CTNNB1 (132708869): catenin beta 1 [K02105]
* AXIN1 (117679434): axin-1 [K02157]
* FZD2 (117664768): frizzled 2 [K02235]
* FZD3 (117667688): frizzled 3 [K02329]
* DVL2 (117657138): segment polarity protein dishevelled [K02353]
* DVL3 (117660249): segment polarity protein dishevelled [K02353]
* FZD4 (117659420): frizzled 4 [K02354]
* FZD8 (117655293): frizzled 5/8 [K02375]
* FZD5 (117674006): frizzled 5/8 [K02375]
* FZD6 (117668329): frizzled 6 [K02376]
* FZD1 (117654904): frizzled 1/7 [K02432]
* FZD7 (117673544): frizzled 1/7 [K02432]
* NFKB1 (117679890): nuclear factor NF-kappa-B p105 subunit isoform X1 [K02580]
* TCF7 (117656083): transcription factor 7 isoform X1 [K02620]
* HRAS (117665176): GTPase HRas [K02833]
* FZD10 (117659272): frizzled 9/10 [K02842]
* FZD9 (117667586): frizzled 9/10 [K02842]
* LRP5 (117665169): low-density lipoprotein receptor-related protein 5 [K03068]
* LRP6 (117678884): low-density lipoprotein receptor-related protein 6 isoform X1 [K03068]
* GSK3B (117661883): glycogen synthase kinase-3 beta isoform X1 [K03083; EC 2.7.11.26]
* WNT1 (117662747): wingless-type MMTV integration site family, member 1 [K03209]
* EGFR (117664986): epidermal growth factor receptor isoform X1 [K04361; EC 2.7.10.1]
* FGFR1 (117674750): fibroblast growth factor receptor 1 isoform X1 [K04362; EC 2.7.10.1]
* PDGFRA (117662144): platelet-derived growth factor receptor alpha [K04363; EC 2.7.10.1]
* RAF1 (117677681): RAF proto-oncogene serine/threonine-protein kinase isoform X1 [K04366; EC 2.7.11.1]
* MAP2K1 (117676177): dual specificity mitogen-activated protein kinase kinase 1 [K04368; EC 2.7.12.2]
* MAP2K2 (117656242): dual specificity mitogen-activated protein kinase kinase 2 [K04369; EC 2.7.12.2]
* MAPK3 (117666745): mitogen-activated protein kinase 3 [K04371; EC 2.7.11.24]
* MAPK1 (117676368): mitogen-activated protein kinase 1 [K04371; EC 2.7.11.24]
* AXIN2 (117662928): axin 2 [K04385]
* RAC1 (117678086): ras-related C3 botulinum toxin substrate 1 [K04392]
* CDC42 (117659748): cell division control protein 42 homolog isoform X1 [K04393]
* STK3 (117668539): serine/threonine-protein kinase 3 [K04412]
* TAOK1 (117656211): LOW QUALITY PROTEIN: serine/threonine-protein kinase TAO1 [K04429; EC 2.7.11.1]
* TAOK3 (117659631): LOW QUALITY PROTEIN: serine\/threonine-protein kinase TAO3 [K04429; EC 2.7.11.1]
* TAOK2 (117666763): serine/threonine-protein kinase TAO2 isoform X1 [K04429; EC 2.7.11.1]
* MAP2K3 (117676778): dual specificity mitogen-activated protein kinase kinase 3 isoform X1 [K04432; EC 2.7.12.2]
* MAPK9 (117655531): mitogen-activated protein kinase 9 isoform X1 [K04440; EC 2.7.11.24]
* MAPK8 (117664553): mitogen-activated protein kinase 8 isoform X1 [K04440; EC 2.7.11.24]
* MAPK10 (117678928): mitogen-activated protein kinase 10 isoform X1 [K04440; EC 2.7.11.24]
* 132710426: mitogen-activated protein kinase 8 isoform X1 [K04440; EC 2.7.11.24]
* MAPK13 (117664010): mitogen-activated protein kinase 13 [K04441; EC 2.7.11.24]
* MAPK14 (117664013): mitogen-activated protein kinase 14 isoform X1 [K04441; EC 2.7.11.24]
* MAPK12 (117667650): mitogen-activated protein kinase 12 isoform X1 [K04441; EC 2.7.11.24]
* MAPK11 (117667674): mitogen-activated protein kinase 11 [K04441; EC 2.7.11.24]
* 117667309: inhibitor of nuclear factor kappa-B kinase subunit alpha [K04467; EC 2.7.11.10]
* CHUK (132709271): inhibitor of nuclear factor kappa-B kinase subunit alpha [K04467; EC 2.7.11.10]
* TCF7L1 (117677059): transcription factor 7-like 1 [K04490]
* TCF7L2 (117678715): transcription factor 7-like 2 isoform X1 [K04491]
* LEF1 (117679923): lymphoid enhancer-binding factor 1 isoform X1 [K04492]
* EP300 (117655439): histone acetyltransferase p300 isoform X2 [K04498; EC 2.3.1.48]
* CREBBP (117679430): CREB-binding protein isoform X1 [K04498; EC 2.3.1.48]
* PSEN1 (117665613): presenilin 1 [K04505; EC 3.4.23.-]
* VANGL2 (117670852): vang-like [K04510]
* PRICKLE1 (117656174): prickle [K04511]
* PRICKLE4 (117663938): prickle [K04511]
* APEX2 (117675452): prickle [K04511]
* PRICKLE2 (117679035): prickle [K04511]
* PRICKLE4 (132708883): prickle [K04511]
* 132711047: prickle [K04511]
* DAAM2 (117671813): disheveled-associated activator of morphogenesis 2 isoform X1 [K04512]
* DAAM1 (117675135): disheveled-associated activator of morphogenesis 1 isoform X1 [K04512]
* 117675384: transforming protein RhoA-like [K04513]
* RHOA (117679240): transforming protein RhoA [K04513]
* ROCK1 (117672689): rho-associated protein kinase 1 isoform X1 [K04514; EC 2.7.11.39]
* PSEN2 (117671777): presenilin 2 [K04522; EC 3.4.23.-]
* CELSR1 (117679824): cadherin EGF LAG seven-pass G-type receptor 1 [K04600]
* CELSR2 (117664037): cadherin EGF LAG seven-pass G-type receptor 2 [K04601]
* CELSR3 (117673833): cadherin EGF LAG seven-pass G-type receptor 3 [K04602]
* NFKBIA (117665785): NF-kappa-B inhibitor alpha [K04734]
* 132711479: NF-kappa-B inhibitor alpha-like [K04734]
* RELA (117669743): transcription factor p65 [K04735]
* 117654807: voltage-gated sodium channel type V alpha [K04838]
* SCN1B (117669328): voltage-gated sodium channel type I beta [K04845]
* SCN2B (117670182): voltage-gated sodium channel type II beta [K04846]
* SCN3B (117660233): voltage-gated sodium channel type III beta [K04847]
* SCN4B (117670181): voltage-gated sodium channel type IV beta [K04848]
* ERBB2 (117664667): receptor tyrosine-protein kinase erbB-2 [K05083; EC 2.7.10.1]
* IGF1R (117676169): insulin-like growth factor 1 receptor isoform X1 [K05087; EC 2.7.10.1]
* PDGFRB (117655249): platelet-derived growth factor receptor beta [K05089; EC 2.7.10.1]
* FLT4 (117655288): vascular endothelial growth factor receptor 3 isoform X1 [K05097; EC 2.7.10.1]
* KDR (117662069): vascular endothelial growth factor receptor 2 [K05098; EC 2.7.10.1]
* MET (117673589): hepatocyte growth factor receptor isoform X1 [K05099; EC 2.7.10.1]
* RYK (117678466): tyrosine-protein kinase RYK isoform X1 [K05128; EC 2.7.10.1]
* GABRA1 (117658212): gamma-aminobutyric acid receptor subunit alpha [K05175]
* GABRA5 (117673761): gamma-aminobutyric acid receptor subunit alpha [K05175]
* 117674731: gamma-aminobutyric acid receptor subunit alpha [K05175]
* GABRA2 (117674734): gamma-aminobutyric acid receptor subunit alpha [K05175]
* GABRA3 (117679672): gamma-aminobutyric acid receptor subunit alpha [K05175]
* GABRB2 (117658242): gamma-aminobutyric acid receptor subunit beta [K05181]
* GABRB3 (117673760): gamma-aminobutyric acid receptor subunit beta [K05181]
* GABRB1 (117674729): gamma-aminobutyric acid receptor subunit beta [K05181]
* GABRD (117675833): gamma-aminobutyric acid receptor subunit delta [K05184]
* GABRG2 (117658167): gamma-aminobutyric acid receptor subunit gamma [K05186]
* GABRG3 (117673763): gamma-aminobutyric acid receptor subunit gamma [K05186]
* GABRP (117674337): gamma-aminobutyric acid receptor subunit pi [K05189]
* 117660763: gamma-aminobutyric acid receptor subunit rho [K05190]
* GABRR2 (117660765): gamma-aminobutyric acid receptor subunit rho [K05190]
* GABRR3 (117663514): gamma-aminobutyric acid receptor subunit rho [K05190]
* 117679671: gamma-aminobutyric acid receptor subunit theta [K05192]
* ATN1 (117661825): atrophin-1 (dentatorubral-pallidoluysian atrophy protein) [K05626]
* RERE (117670885): arginine-glutamic acid dipeptide repeats protein isoform X1 [K05628]
* 132710229: LOW QUALITY PROTEIN: arginine-glutamic acid dipeptide repeats protein-like [K05628]
* 132712510: LOW QUALITY PROTEIN: arginine-glutamic acid dipeptide repeats protein-like [K05628]
* CDH1 (117671054): cadherin 1, type 1, E-cadherin [K05689]
* CTNND1 (117667108): catenin (cadherin-associated protein), delta 1 [K05690]
* CTNNA2 (117667935): catenin alpha-2 [K05691]
* CTNNA1 (117674324): catenin alpha-1 [K05691]
* CTNNA3 (117678016): catenin alpha-3 isoform X1 [K05691]
* ACTG1 (117662974): actin, cytoplasmic 2 [K05692]
* ACTB (117676791): actin, cytoplasmic 1 [K05692]
* ACTN1 (117665578): alpha-actinin-1 isoform X4 [K05699]
* ACTN4 (117677716): alpha-actinin-4 isoform X1 [K05699]
* VCL (117676142): vinculin isoform X1 [K05700]
* TJP1 (117660989): LOW QUALITY PROTEIN: tight junction protein ZO-1 [K05701]
* AFDN (117672050): afadin [K05702]
* PTK2 (117676523): focal adhesion kinase 1 isoform X1 [K05725; EC 2.7.10.2]
* VAV2 (117671325): guanine nucleotide exchange factor VAV [K05730]
* VAV1 (117675618): guanine nucleotide exchange factor VAV [K05730]
* VAV3 (117677283): guanine nucleotide exchange factor VAV [K05730]
* ARHGAP35 (117677755): rho GTPase-activating protein 35 [K05732]
* ENAH (117671757): enabled [K05746]
* CYFIP2 (117654754): cytoplasmic FMR1 interacting protein [K05749]
* CYFIP1 (117673770): cytoplasmic FMR1 interacting protein [K05749]
* NCKAP1L (117666549): NCK-associated protein 1 [K05750]
* NCKAP1 (117672303): NCK-associated protein 1 [K05750]
* ABI2 (117673669): abl interactor 2 [K05751]
* BRK1 (117679299): chromosome 3 open reading frame 10 [K05752]
* WASF1 (117660848): actin-binding protein WASF1 isoform X1 [K05753]
* ARPC5L (117658397): actin-related protein 2/3 complex subunit 5-like protein [K05754]
* ARPC5 (117661114): actin-related protein 2/3 complex subunit 5 [K05754]
* ARPC4 (117673987): actin-related protein 2/3 complex subunit 4 [K05755]
* ARPC3 (117672148): actin-related protein 2/3 complex subunit 3 [K05756]
* ARPC1B (117676785): actin-related protein 2/3 complex subunit 1B [K05757]
* ARPC1A (117676786): actin-related protein 2/3 complex subunit 1A [K05757]
* ARPC2 (117668051): actin-related protein 2/3 complex subunit 2 [K05758]
* PTK2B (117667683): protein-tyrosine kinase 2-beta isoform X1 [K05871; EC 2.7.10.2]
* PALS1 (117665554): protein PALS1 isoform X1 [K06091]
* MPDZ (117661510): multiple PDZ domain protein [K06095]
* AMOTL1 (117660625): angiomotin like [K06104]
* AMOTL2 (117678467): angiomotin like [K06104]
* PSENEN (117669249): presenilin enhancer 2 [K06170]
* NCSTN (117670848): nicastrin [K06171]
* APH1A (117670071): gamma-secretase subunit APH-1 [K06172]
* 117679714: gamma-secretase subunit APH-1 [K06172]
* PPP1CB (117671800): serine\/threonine-protein phosphatase PP1-beta catalytic subunit [K06269; EC 3.1.3.16]
* PPP1CC (117672240): serine\/threonine-protein phosphatase PP1-gamma catalytic subunit isoform X1 [K06269; EC 3.1.3.16]
* PPP1CA (117675344): serine\/threonine-protein phosphatase PP1-alpha catalytic subunit [K06269; EC 3.1.3.16]
* VASP (117677806): vasodilator-stimulated phosphoprotein isoform X1 [K06274]
* CDH5 (117670309): cadherin 5, type 2, VE-cadherin [K06533]
* YWHAE (117669768): 14-3-3 protein epsilon [K06630]
* MOB1B (117673707): MOB kinase activator 1 [K06685]
* ADAM10 (117660950): disintegrin and metalloproteinase domain-containing protein 10 isoform X1 [K06704; EC 3.4.24.81]
* 117668650: disintegrin and metalloproteinase domain-containing protein 10-like isoform X1 [K06704; EC 3.4.24.81]
* CDH2 (117672729): cadherin 2, type 1, N-cadherin [K06736]
* CDH3 (117671053): cadherin 3, type 1, P-cadherin [K06796]
* CDH4 (117674900): cadherin 4, type 1, R-cadherin [K06797]
* CDH7 (117672607): cadherin 7, type 2 [K06799]
* CDH10 (117662484): cadherin 10, type 2, T2-cadherin [K06802]
* CDH11 (117670315): cadherin 11, type 2, OB-cadherin [K06803]
* CDH12 (117662478): cadherin 12, type 2, N-cadherin 2 [K06804]
* CDH18 (117662473): cadherin 18, type 2 [K06805]
* 117672606: cadherin 19, type 2 [K06806]
* CDH20 (117674770): cadherin 20, type 2 [K06807]
* CDH13 (117670964): cadherin 13, H-cadherin [K06808]
* CDH15 (117671029): cadherin 15, M-cadherin [K06809]
* CDH17 (117668422): cadherin 17, LI cadherin [K06811]
* CDH22 (117669596): cadherin 22 [K06812]
* CDH23 (117676350): cadherin 23 [K06813]
* IKBKB (117676049): inhibitor of nuclear factor kappa-B kinase subunit beta [K07209; EC 2.7.11.10]
* IKBKG (117675545): NF-kappa-B essential modulator isoform X1 [K07210]
* GJA1 (117666225): gap junction alpha-1 protein [K07372]
* DSG2 (117672736): desmoglein 2 [K07597]
* DSG4 (117672735): desmoglein 4 [K07599]
* 117672409: desmocollin-1-like [K07601]
* 117672734: desmocollin-2-like isoform X1 [K07601]
* 117659334: keratin, type I cytoskeletal 17-like [K07604]
* 117664624: keratin, type I cytoskeletal 14-like [K07604]
* 117664625: keratin, type I cytoskeletal 14-like isoform X1 [K07604]
* 117664626: keratin, type I cytoskeletal 17-like isoform X1 [K07604]
* 117664627: keratin, type I cytoskeletal 19-like [K07604]
* 117664628: keratin, type I cytoskeletal 19-like [K07604]
* 117664630: keratin, type I cytoskeletal 24-like [K07604]
* 117664631: keratin, type I cytoskeletal 24-like [K07604]
* 117664632: keratin, type I cytoskeletal 19-like [K07604]
* 117664633: keratin, type I cytoskeletal 23-like [K07604]
* 117664634: keratin, type I cytoskeletal 12-like [K07604]
* 117664636: keratin, type I cytoskeletal 10-like [K07604]
* 117665015: keratin, type I cytoskeletal 9-like [K07604]
* KRT18 (117666544): keratin, type I cytoskeletal 18 [K07604]
* 117668034: keratin, type I cytoskeletal 18-like isoform X1 [K07604]
* 117662706: keratin, type II cytoskeletal cochleal-like [K07605]
* 117662708: keratin, type II cytoskeletal 5-like [K07605]
* 117662709: keratin, type II cytoskeletal 4-like [K07605]
* 117662710: keratin, type II cytoskeletal 4-like [K07605]
* 117662711: keratin, type II cytoskeletal 6B-like [K07605]
* 117662712: keratin, type II cytoskeletal 6C-like [K07605]
* 117662713: keratin, type II cytoskeletal 5-like [K07605]
* 117662714: keratin, type II cytoskeletal 4-like [K07605]
* 117663096: keratin, type II cytoskeletal 4-like [K07605]
* 117663097: keratin, type II cytoskeletal 5-like [K07605]
* 117663098: keratin, type II cytoskeletal 7-like [K07605]
* KRT8 (117666545): keratin, type II cytoskeletal 8 [K07605]
* 117668023: keratin, type II cytoskeletal 8-like [K07605]
* VIM (117655122): vimentin [K07606]
* DES (117675292): desmin [K07610]
* 117669116: GTPase HRas isoform X1 [K07827]
* KRAS (117679853): GTPase KRas isoform X1 [K07827]
* NRAS (117663788): GTPase NRas isoform X1 [K07828]
* RRAS (117664470): ras-related protein R-Ras [K07830]
* RRAS2 (117665291): ras-related protein R-Ras2 [K07830]
* MRAS (117668357): Ras-related protein M-Ras [K07831]
* RAC2 (117655458): Ras-related C3 botulinum toxin substrate 2 [K07860]
* RAC3 (117663056): Ras-related C3 botulinum toxin substrate 3 [K07861]
* LATS2 (117661390): serine/threonine-protein kinase LATS2 [K08791; EC 2.7.11.1]
* LATS1 (117666357): serine/threonine-protein kinase LATS1 isoform X1 [K08791; EC 2.7.11.1]
* CSNK1A1 (117657622): casein kinase I isoform X2 [K08957; EC 2.7.11.1]
* TEAD3 (117664023): transcriptional enhancer factor TEF-5 isoform X1 [K09448]
* TEAD1 (117665347): transcriptional enhancer factor TEF-1 isoform X1 [K09448]
* TEAD2 (117669119): transcriptional enhancer factor TEF-4 isoform X1 [K09448]
* JUP (117664616): junction plakoglobin [K10056]
* MYO1E (117660945): unconventional myosin-Ie isoform X1 [K10356]
* MYO1D (117664742): unconventional myosin-Id [K10356]
* 117666477: unconventional myosin-Ia-like isoform X1 [K10356]
* MYO1C (117669769): unconventional myosin-Ic isoform X1 [K10356]
* 117670117: unconventional myosin-Ie-like isoform X1 [K10356]
* 117672280: unconventional myosin-Ih isoform X1 [K10356]
* MYO1B (117672725): unconventional myosin-Ib isoform X1 [K10356]
* MYO1G (117673253): unconventional myosin-Ig isoform X1 [K10356]
* MYO1F (117677509): unconventional myosin-If isoform X1 [K10356]
* MYO1H (132708917): unconventional myosin-Ih-like isoform X1 [K10356]
* MYO7A (117671268): LOW QUALITY PROTEIN: unconventional myosin-VIIa [K10359]
* FMN1 (117665709): formin-1 isoform X3 [K10367]
* DSP (117672466): desmoplakin isoform X1 [K10381]
* PKP1 (117663774): plakophilin-1 [K10387]
* PKP2 (117655320): plakophilin 2 [K12642]
* ERBIN (117679237): erbin isoform X3 [K12796]
* PPP1R1B (117664676): protein phosphatase 1 regulatory subunit 1B isoform X1 [K15494]
* YWHAB (117663611): 14-3-3 protein beta\/alpha [K16197]
* YWHAZ (117668555): 14-3-3 protein zeta\/delta [K16197]
* YWHAQ (117674215): 14-3-3 protein theta [K16197]
* YWHAG (117667507): 14-3-3 protein gamma [K16198]
* 117656325: protocadherin gamma subfamily C [K16497]
* 117660680: protocadherin-1 isoform X1 [K16498]
* PCDH7 (117662062): protocadherin-7 isoform X1 [K16498]
* PCDH11X (117665127): protocadherin-11 X-linked isoform X1 [K16498]
* PCDH20 (117665146): protocadherin-20 isoform X1 [K16498]
* PCDH9 (117665159): protocadherin-9 isoform X1 [K16498]
* PCDH1 (132708868): protocadherin-1-like isoform X1 [K16498]
* PCDH10 (117654620): protocadherin 12/17/18, delta 2 [K16499]
* 117662296: protocadherin 12/17/18, delta 2 [K16499]
* PCDH17 (117665089): protocadherin 12/17/18, delta 2 [K16499]
* PCDH19 (117665122): protocadherin 12/17/18, delta 2 [K16499, K28837]
* PCDH8 (117667371): protocadherin 12/17/18, delta 2 [K16499]
* PCDH18 (117680120): protocadherin 12/17/18, delta 2 [K16499]
* PCDH15 (117670647): protocadherin-15 [K16500]
* FAT1 (117654682): protocadherin Fat 1 isoform X1 [K16506]
* FAT2 (117655031): protocadherin Fat 1/3 [K16506]
* FAT3 (117660434): LOW QUALITY PROTEIN: protocadherin Fat 3 [K16506]
* DCHS2 (117662149): protocadherin-16/23 [K16507]
* DCHS1 (117670879): protocadherin-16/23 [K16507]
* FAT4 (117680243): protocadherin Fat 4 [K16669]
* 117667546: merlin-like [K16684]
* NF2 (117670739): LOW QUALITY PROTEIN: merlin [K16684]
* WWC1 (117658049): protein KIBRA [K16685]
* SAV1 (117675053): scaffold protein salvador [K16686]
* YAP1 (117660782): transcriptional coactivator YAP1 [K16687]
* WWTR1 (117678295): WW domain-containing transcription regulator protein 1 [K16820]
* ACTR2 (117674448): actin-related protein 2 [K17260]
* ROCK2 (117674233): rho-associated protein kinase 2 isoform X2 [K17388; EC 2.7.11.39]
* ACTR3B (117654824): actin-related protein 3B isoform X1 [K18584]
* ACTR3 (117669386): actin-related protein 3 [K18584]
* SHOC2 (117678705): leucine-rich repeat protein SHOC2 [K19613]
* ANKRD6 (117660768): ankyrin repeat domain-containing protein 6 [K21435]
* USH1C (117665271): harmonin [K21877]
* USH1G (117660536): Usher syndrome type-1G protein [K21878]
* 117656108: transmembrane channel-like protein [K21988]
* TMC1 (117661921): transmembrane channel-like protein [K21988]
* TMC6 (117663028): transmembrane channel-like protein [K21988]
* TMC4 (117666690): transmembrane channel-like protein [K21988]
* TMC3 (117667810): transmembrane channel-like protein [K21988]
* TMC7 (117670791): transmembrane channel-like protein [K21988]
* TMC5 (117670801): transmembrane channel-like protein [K21988]
* TMC2 (132710255): transmembrane channel-like protein [K21988]
* CDH26 (117674820): cadherin 26 [K22658]
* LIMA1 (117662798): LIM domain and actin-binding protein 1 isoform X1 [K23026]
* EVL (117665979): Ena/VASP-like protein [K23487]
* CTNND2 (117662446): catenin delta-2 [K23491]
* CIB2 (117660999): calcium and integrin-binding family member 2 [K23837]
* LHFPL5 (117664014): LHFPL tetraspan subfamily member protein [K23893]
* LHFPL4 (117673996): LHFPL tetraspan subfamily member protein [K23893]
* LHFPL6 (117674306): LHFPL tetraspan subfamily member protein [K23893]
* LHFPL3 (117675208): LHFPL tetraspan subfamily member protein [K23893]
* 117675447: LHFPL tetraspan subfamily member protein [K23893]
* LHFPL2 (117679275): LHFPL tetraspan subfamily member protein [K23893]
* TMIE (117660095): transmembrane inner ear expressed protein [K23907]
* PKP3 (117665152): plakophilin 3 [K28841]
